Organism: Nocardia uniformis. Proteins placed by automatic annotation (unreviewed entries).

Member: beta-ketoacyl-[acyl-carrier-protein] synthase III (EC 2.3.1.180). Genes: fabH (HLB23_37915, A0A849CAB7)
  malonyl-[ACP] + acetyl-CoA + H(+) = 3-oxobutanoyl-[ACP] + CO2 + CoA [RHEA:12080]
Member: biotin carboxylase (EC 6.3.4.14). Genes: HLB23_00405 (A0A849BXD1)
  N(6)-biotinyl-L-lysyl-[protein] + hydrogencarbonate + ATP = N(6)-carboxybiotinyl-L-lysyl-[protein] + ADP + phosphate + H(+) [RHEA:13501]
Other members. Genes: HLB23_00390 (A0A849BQK3), acpP (HLB23_02515, A0A849BWT5), HLB23_38790 (A0A849CA68), acpP (HLB23_39605, A0A849CB90)

Pathway: fatty acid biosynthesis (lipid metabolism) in Nocardia uniformis.
